Organism: Exilibacterium tricleocarpae. Proteins placed by automatic annotation (unreviewed entries).

Member: anhydro-N-acetylmuramic acid kinase (EC 2.7.1.170). Genes: anmK (FKG94_18795, A0A545T3A4)
  1,6-anhydro-N-acetyl-beta-muramate + ATP + H2O = N-acetyl-D-muramate 6-phosphate + ADP + H(+) [RHEA:24952]
Member: UDP-N-acetylmuramate L-alanyl-gamma-D-glutamyl-meso-2,6-diaminoheptanedioate ligase (EC 6.3.2.45). Genes: mpl (FKG94_23565, A0A545STI0)
  UDP-N-acetyl-alpha-D-muramate + L-alanyl-gamma-D-glutamyl-meso-2,6-diaminopimelate + ATP = UDP-N-acetyl-alpha-D-muramoyl-L-alanyl-gamma-D-glutamyl-meso-2,6-diaminopimelate + ADP + phosphate + H(+) [RHEA:29563]
Other members. Genes: nagZ (FKG94_09715, A0A545TVY7)

Pathway: peptidoglycan recycling (cell wall biogenesis) in Exilibacterium tricleocarpae.
